# SRY
Organism: Homo sapiens
Evidence: text mining, prediction, high-throughput screens or automatic expansion of pathway diagrams; not curated as such by hand
Identifier: Q05066
Protein name: Sex-determining region Y protein

Text-mined or predicted regulation:
SRY (Sex-determining region Y protein) induces transcription of SRY [ExTRI; PMID 15385158, 16182245, 23102581]
GATA4 (Transcription factor GATA-4) induces transcription of SRY [ExTRI, GEREDB; PMID 18445271, 23102581]
CEBPB (CCAAT/enhancer-binding protein beta) induces transcription of SRY [ExTRI; PMID 24344131]
Transcription factors without a cited paper, each regulates transcription of SRY: PCGF2 [ReMap, DoRothEA confidence D]